Chloroalkane and chloroalkene degradation in unclassified Sutterellaceae (metagenomic species pangenome msp_0617)
Subsystem of Gut microbiome atlas model msp_0617, a genome-scale metabolic model of unclassified Sutterellaceae (metagenomic species pangenome msp_0617). It holds 5 reactions.
The model file names no subsystems; reactions are grouped by the subsystem or pathway that their identifiers have in BiGG, VMH, KEGG or MetaCyc, so a group may be only a fragment of its pathway.

- H2O + 3-Chloroallyl aldehyde => 3 H+ + trans-3-Chloroacrylic acid in the cytosol. rxn03552 (EC 1.2.1.3), no gene assigned.
- H2O + NAD + 2-Chloroethanal => NADH + 2 H+ + Chloroacetic acid in the cytosol. Chloroacetaldehyde:NAD+ oxidoreductase (EC 1.2.1.3), no gene assigned.
- H2O + Ethylene oxide => 1,2-Ethanediol in the cytosol. ethylene oxide hydrolase (EC 3.3.2.10), no gene assigned.
- H2O + cis-3-Chloroallyl aldehyde => 3 H+ + cis-3-Chloroacrylic acid in the cytosol. rxn06890 (EC 1.2.1.3), no gene assigned.
- H2O + ATP + H+ + Ethyne + Reducedferredoxin <=> ADP + Phosphate + Ethylene + Oxidizedferredoxin in the cytosol. rxn06926 (EC 1.18.6.1), no gene assigned.